CTP biosynthesis via de novo pathway in Absicoccus porci

Class: Pyrimidine metabolism. Proteins placed by automatic annotation (unreviewed entries).

Sub-pathway: UDP from UMP (UMPK route)
Step 1 of 1: UMP kinase (EC 2.7.4.22). Genes: pyrH (EDX97_09205, A0A3N0I0D4)
  UMP + ATP = UDP + ADP [RHEA:24400]

Sub-pathway: CTP from UDP
Step 2 of 2: CTP synthase (glutamine hydrolyzing) (EC 6.3.4.2). Genes: pyrG (EDX97_01165, A0A3N0I2Q7)
  UTP + L-glutamine + ATP + H2O = CTP + L-glutamate + ADP + phosphate + 2 H(+) [RHEA:26426]
  UTP + NH4(+) + ATP = CTP + ADP + phosphate + 2 H(+) [RHEA:16597]
  L-glutamine + H2O = L-glutamate + NH4(+) [RHEA:15889]
